Protein lipoylation via exogenous pathway in Antrodiella citrinella

Class: Protein modification. Proteins placed by automatic annotation (unreviewed entries).

Other members. Genes: EUX98_g3852 (A0A4V3XIS9)
